# Cell cycle organisation > DNA replication > preinitiation > MCM replicative DNA helicase complex > component MCM3

Organism: Lactuca sativa
Source: MapMan bin assignment (PLAZA 5.0)

Genes assigned to this bin (1):
- Lsat_1_v5_gn_7_30521

Identifier: 13.2.1.2.2
Parent bin: Cell cycle organisation > DNA replication > preinitiation > MCM replicative DNA helicase complex
